EMBL GEMs Aurantimonas manganoxydans SI85 9A1: TCA cycle
Organism: Aurantimonas manganoxydans SI85 9A1
3 reactions and 5 genes.
The model file names no subsystems; reactions are grouped by the subsystem or pathway that their identifiers have in BiGG, VMH, KEGG or MetaCyc, so a group may be only a fragment of its pathway.

reaction | equation | compartment | EC | gene rule | PMID
PC: Pyruvate carboxylase | ATP + Bicarbonate + Pyruvate -> ADP + H+ + Oxaloacetate + Phosphate | cytosol | 6.4.1.1 | WP_009210801.1 | -
PDHcr: Pyruvate dehydrogenase (dihydrolipoamide dehydrogenase) reversible | NAD+ + Dihydrolipoamide -> H+ + NADH + Lipoamide | cytosol | 1.8.1.4 | WP_009208217.1 or WP_009209515.1 or WP_009211420.1 | -
AKGDa: Oxoglutarate dehydrogenase (lipoamide) | 2-Oxoglutarate + H+ + Lipoamide <-> CO2 + S Succinyldihydrolipoamide | cytosol | 1.2.4.2 | WP_009211416.1 | -